One subsystem of Path2Models BMID000000141934, a genome-scale metabolic model of Candida tropicalis (strain ATCC MYA-3404 / T1): 26 reactions and 30 genes.
The model assigns no subsystems; reactions are grouped by the KEGG pathway of their KEGG reaction, so a group may be only a fragment of its pathway. Arrows are two-way because the pipeline did not curate directions.

reaction | equation | compartment | EC | gene rule | PMID
oxalosuccinate carboxy-lyase (2-oxoglutarate-forming) | H(+) + oxalatosuccinate(3-) <=> CO(2) + 2-oxoglutarate | intracellular | 1.1.1.41, 1.1.1.42, 4.1.1.- | IDP2 [CTRG_00909] or IDP1 [CTRG_01521] or IDH2 [CTRG_01317] or IDH1 [CTRG_03395] | -
R00621 | 2 H(+) + 2-oxoglutarate + Thiamine diphosphate <=> CO(2) + 3-Carboxy-1-hydroxypropyl-ThPP | intracellular | 1.2.4.2 | KGD1 [CTRG_04027] | -
R03316 | [Dihydrolipoyllysine-residue succinyltransferase] S-succinyldihydrolipoyllysine + Thiamine diphosphate <=> 3-Carboxy-1-hydroxypropyl-ThPP + Enzyme N6-(lipoyl)lysine | intracellular | 1.2.4.2 | KGD1 [CTRG_04027] | -
R03270 | H(+) + [Dihydrolipoyllysine-residue acetyltransferase] S-acetyldihydrolipoyllysine + Thiamine diphosphate <=> 2-Hydroxyethyl-ThPP + Enzyme N6-(lipoyl)lysine | intracellular | 1.2.4.1 | PDA1 [CTRG_03732] or PDB1 [CTRG_05738] or LPD1 [CTRG_03071] or PDC11 [CTRG_03826] or LAT1 [CTRG_05084] | -
pyruvate:thiamin diphosphate acetaldehydetransferase (decarboxylating) | H(+) + H(+) + pyruvate + Thiamine diphosphate <=> CO(2) + 2-Hydroxyethyl-ThPP | intracellular | 1.2.4.1, 2.2.1.6, 4.1.1.1 | PDC11 [CTRG_03826] or PDA1 [CTRG_03732] or PDB1 [CTRG_05738] or ILV6 [CTRG_00181] or ILV2 [CTRG_02411] or LPD1 [CTRG_03071] or LAT1 [CTRG_05084] | -
ATP:oxaloacetate carboxy-lyase (transphosphorylating;phosphoenolpyruvate-forming) | CO(2) + ADP + phosphoenolpyruvate <=> ATP + oxaloacetate | intracellular | 4.1.1.49 | PCK1 [CTRG_01062] | -
acetyl-CoA:oxaloacetate C-acetyltransferase (thioester-hydrolysing) | H2O + acetyl-CoA(4-) + oxaloacetate <=> H(+) + CoA + citrate | intracellular | 2.3.3.1, 2.3.3.3, 4.1.3.7 | CIT1 [CTRG_00747] | -
citrate hydro-lyase (cis-aconitate-forming) | H2O + cis-aconitate(3-) <=> citrate | intracellular | 4.2.1.3, 4.2.1.4 | ACO2 [CTRG_00642] or ACO1 [CTRG_03051] | -
acetyl-CoA:oxaloacetate C-acetyltransferase [(pro-S)-carboxymethyl-forming, ADP-phosphorylating] | CoA + citrate + ATP <=> acetyl-CoA(4-) + oxaloacetate + ADP + phosphate | intracellular | 2.3.3.8, 4.1.3.6 | CIT1 [CTRG_00747] | -
acetyl-CoA:enzyme N6-(dihydrolipoyl)lysine S-acetyltransferase | dihydrolipoylprotein + acetyl-CoA(4-) <=> CoA + [Dihydrolipoyllysine-residue acetyltransferase] S-acetyldihydrolipoyllysine | intracellular | 2.3.1.12 | LAT1 [CTRG_05084] or LPD1 [CTRG_03071] or PDA1 [CTRG_03732] or PDC11 [CTRG_03826] or PDB1 [CTRG_05738] | -
pyruvate:ferredoxin 2-oxidoreductase (CoA-acetylating) | H(+) + CO(2) + reduced ferredoxin + acetyl-CoA(4-) <=> CoA + oxidized ferredoxin + pyruvate | intracellular | 1.2.7.-, 1.2.7.1 | LPD1 [CTRG_03071] or PDA1 [CTRG_03732] or LAT1 [CTRG_05084] or PDB1 [CTRG_05738] | -
2-oxoglutarate:ferredoxin oxidoreductase (decarboxylating) | 2 H(+) + CO(2) + 2 reduced ferredoxin + succinyl-CoA(5-) <=> CoA + 2 oxidized ferredoxin + 2-oxoglutarate | intracellular | 1.2.7.3 | LPD1 [CTRG_03071] or KGD2 [CTRG_03072] or KGD1 [CTRG_04027] | -
Isocitrate:NAD+ oxidoreductase (decarboxylating) | NAD(+) + isocitrate(3-) <=> NADH(2-) + CO(2) + 2-oxoglutarate | intracellular | 1.1.1.286, 1.1.1.41 | IDH2 [CTRG_01317] or IDH1 [CTRG_03395] or IDP2 [CTRG_00909] or IDP1 [CTRG_01521] | -
GTP:oxaloacetate carboxy-lyase (adding GTP;phosphoenolpyruvate-forming) | H(+) + oxaloacetate + GTP <=> CO(2) + GDP(2-) + phosphoenolpyruvate | intracellular | 4.1.1.32 | PCK1 [CTRG_01062] | -
ITP:oxaloacetate carboxy-lyase (adding ITP; phosphoenolpyruvate-forming) | H(+) + CO(2) + phosphoenolpyruvate + IDP <=> ITP(3-) + oxaloacetate | intracellular | 4.1.1.32, 4.1.1.49 | PCK1 [CTRG_01062] | -
Succinate:CoA ligase (IDP-forming) | H(+) + phosphate + IDP + succinyl-CoA(5-) <=> CoA + succinate(2-) + ITP(3-) | intracellular | 6.2.1.4 | LSC2 [CTRG_00671] or LSC1 [CTRG_04465] | -
Succinate:CoA ligase (ADP-forming) | ADP + phosphate + succinyl-CoA(5-) <=> CoA + succinate(2-) + ATP | intracellular | 6.2.1.4, 6.2.1.5 | LSC2 [CTRG_00671] or LSC1 [CTRG_04465] | -
Succinate:CoA ligase (GDP-forming) | H(+) + CoA + succinate(2-) + GTP <=> GDP(2-) + phosphate + succinyl-CoA(5-) | intracellular | 6.2.1.4 | LSC2 [CTRG_00671] or LSC1 [CTRG_04465] | -
succinyl-CoA:enzyme N6-(dihydrolipoyl)lysine S-succinyltransferase | dihydrolipoylprotein + succinyl-CoA(5-) <=> CoA + [Dihydrolipoyllysine-residue succinyltransferase] S-succinyldihydrolipoyllysine | intracellular | 2.3.1.61 | KGD2 [CTRG_03072] or LPD1 [CTRG_03071] or KGD1 [CTRG_04027] | -
Succinate:ubiquinone oxidoreductase | succinate(2-) + Ubiquinone <=> Ubiquinol + fumarate(2-) | intracellular | 1.3.5.1 | SDH2 [CTRG_00535] or CTRG_01263 or SDH12 [CTRG_03795] or SDH1 [CTRG_04515] or CTRG_04772 or SDH4 [CTRG_06134] | -
(S)-malate hydro-lyase (fumarate-forming) | H2O + fumarate(2-) <=> (S)-malate | intracellular | 4.2.1.2 | FUM12 [CTRG_05589] | -
(S)-malate:NAD+ oxidoreductase | H(+) + NADH(2-) + oxaloacetate <=> NAD(+) + (S)-malate | intracellular | 1.1.1.299, 1.1.1.37, 1.1.1.38 | MDH1-1 [CTRG_00226] or MDH1 [CTRG_01021] or MDH1-3 [CTRG_02024] | -
enzyme N6-(dihydrolipoyl)lysine:NAD+ oxidoreductase | H(+) + NADH(2-) + Enzyme N6-(lipoyl)lysine <=> dihydrolipoylprotein + NAD(+) | intracellular | 1.8.1.4 | LPD1 [CTRG_03071] or KGD2 [CTRG_03072] or KGD1 [CTRG_04027] or PDA1 [CTRG_03732] or PDC11 [CTRG_03826] or LAT1 [CTRG_05084] or PDB1 [CTRG_05738] | -
Pyruvate:carbon-dioxide ligase (ADP-forming) | pyruvate + ATP + bicarbonate <=> H(+) + oxaloacetate + ADP + phosphate | intracellular | 6.4.1.1 | PYC2 [CTRG_00259] | -
Isocitrate:NADP+ oxidoreductase | H(+) + oxalatosuccinate(3-) + NADPH <=> NADP(+) + isocitrate(3-) | intracellular | 1.1.1.42 | IDP2 [CTRG_00909] or IDP1 [CTRG_01521] or IDH2 [CTRG_01317] or IDH1 [CTRG_03395] | -
isocitrate hydro-lyase (cis-aconitate-forming) | H2O + cis-aconitate(3-) <=> isocitrate(3-) | intracellular | 4.2.1.3 | ACO2 [CTRG_00642] or ACO1 [CTRG_03051] | -

Genes: PDC11, PDA1, PDB1, ILV6, ILV2, LPD1, LAT1, KGD2, KGD1, PCK1, LSC2, LSC1, IDP2, IDP1, IDH2, IDH1, SDH2, CTRG_01263, SDH12, SDH1, CTRG_04772, SDH4, FUM12, ACO2, ACO1, CIT1, MDH1-1, MDH1, MDH1-3, PYC2

Subsystem: Citrate cycle (TCA cycle)